MapMan bin: Protein biosynthesis > organelle machinery > mitochondrial ribosome > small ribosomal subunit proteome > component mtRPS3
Species: Daucus carota
Database: MapMan bin assignment (PLAZA 5.0)
Identifier: 17.7.1.2.2
Parent bin: Protein biosynthesis > organelle machinery > mitochondrial ribosome > small ribosomal subunit proteome

Genes assigned to this bin (1):
- DCAR_032448
